Dimethylallyl diphosphate biosynthesis in Marivita geojedonensis

Class: Isoprenoid biosynthesis. Proteins placed by automatic annotation (unreviewed entries).

Sub-pathway: dimethylallyl diphosphate from (2E)-4-hydroxy-3-methylbutenyl diphosphate
Step 1 of 1: 4-hydroxy-3-methylbut-2-enyl diphosphate reductase (EC 1.17.7.4). Genes: ispH (MGEO_00985, A0A1X4NQF9)
  dimethylallyl diphosphate + 2 oxidized [2Fe-2S]-[ferredoxin] + H2O = (2E)-4-hydroxy-3-methylbut-2-enyl diphosphate + 2 reduced [2Fe-2S]-[ferredoxin] + 2 H(+) [RHEA:24825]
  isopentenyl diphosphate + 2 oxidized [2Fe-2S]-[ferredoxin] + H2O = (2E)-4-hydroxy-3-methylbut-2-enyl diphosphate + 2 reduced [2Fe-2S]-[ferredoxin] + 2 H(+) [RHEA:24488]

Sub-pathway: dimethylallyl diphosphate from isopentenyl diphosphate
Step 1 of 1: isopentenyl-diphosphate Delta-isomerase (EC 5.3.3.2). Genes: idi (MGEO_17665, A0A1X4NG84)
  isopentenyl diphosphate = dimethylallyl diphosphate [RHEA:23284]
